Urea cycle in Oceaniovalibus guishaninsula JLT2003

Class: Nitrogen metabolism. Proteins placed by automatic annotation (unreviewed entries).

Sub-pathway: L-ornithine and urea from L-arginine
Step 1 of 1: arginase (EC 3.5.3.1). Genes: OCGS_2797 (K2GKE4)
  L-arginine + H2O = urea + L-ornithine [RHEA:20569]
